# Xylella fastidiosa ICMP 8731

Carbohydrate-active enzymes of this genome, by CAZy family (locus or protein name [GenBank protein]).
Taxonomy ID: 2371
Lineage: cellular organisms; Bacteria; Pseudomonadati; Pseudomonadota; Gammaproteobacteria; Lysobacterales; Lysobacteraceae; Xylella
Glycoside Hydrolases (GH) in 25 proteins; GlycosylTransferases (GT) in 25 proteins; Carbohydrate Esterases (CE) in 2 proteins; Carbohydrate-Binding Modules (CBM) in 5 proteins

GH2 (1): PT013_09205 [WDF10179.1]
GH3 (3): PT013_08190 (BglX) [WDF08668.1]; PT013_06860 (NagZ) [WDF08429.1]; PT013_09210 [WDF08854.1]
GH5 (1): PT013_10315 [WDF09042.1]
GH5+CBM63 (1): PT013_09355 [WDF08877.1]
GH6+CBM2 (1): PT013_02385 [WDF10085.1]
GH18 (1): PT013_09195 [WDF08852.1]
GH20 (1): PT013_09200 [WDF08853.1]
GH23 (2): PT013_08950 [WDF08805.1]; PT013_02780 [WDF10090.1]
GH24 (3): PT013_05410 [WDF08168.1]; PT013_06560 [WDF10147.1]; PT013_04755 [WDF09940.1]
GH25 (1): PT013_06985 (fragment) [WDF10152.1]
GH28 (1): PT013_07385 [WDF08523.1]
GH29 (1): PT013_10340 [WDF09047.1]
GH35 (1): PT013_09230 [WDF08856.1]
GH92 (1): PT013_09225 [WDF08855.1]
GH103 (1): PT013_06080 (MltB) [WDF08292.1]
GH144 (1): PT013_07285 [WDF08505.1]
GH186 (1): PT013_10210 [WDF09022.1]
GHnc (3): PT013_10885 (fragment) [WDF10250.1]; PT013_06695 [WDF08399.1]; PT013_06085 [WDF08293.1]
GT2 (7): PT013_06495 [WDF08367.1]; PT013_03900 [WDF09783.1]; PT013_05660 (MdoH) [WDF08217.1]; PT013_07670 [WDF08575.1]; PT013_05605 [WDF08207.1]; PT013_05610 [WDF10131.1]; PT013_00285 [WDF09156.1]
GT4 (4): PT013_06895 [WDF08436.1]; PT013_09070 [WDF08829.1]; PT013_03225 [WDF09668.1]; PT013_09040 [WDF08823.1]
GT4+GT4 (2): PT013_09030 [WDF08821.1]; PT013_07690 [WDF08579.1]
GT9 (1): PT013_05970 [WDF08274.1]
GT19 (1): PT013_01220 (LpxB) [WDF09315.1]
GT26 (1): PT013_06880 [WDF08433.1]
GT28 (1): PT013_09410 (MurG) [WDF08888.1]
GT51 (4): PT013_08485 [WDF08717.1]; PT013_05250 (MtgA) [WDF10130.1]; PT013_06330 (PbpC) [WDF08334.1]; PT013_09045 (MrcB) [WDF08824.1]
GT70 (1): PT013_06885 [WDF08434.1]
GT119 (2): PT013_09415 (FtsW) [WDF08889.1]; PT013_02570 (RodA) [WDF09551.1]
GT121 (1): PT013_03895 [WDF09782.1]
CE9 (1): PT013_03205 (NagA) [WDF09664.1]
CE11 (1): PT013_09380 (LpxC) [WDF08882.1]
CBM2 (1): PT013_09330 (fragment) [WDF10183.1]
CBM50 (2): PT013_08875 [WDF08790.1]; PT013_09160 [WDF08847.1]